Organism: Pseudomonas mangrovi. Proteins placed by automatic annotation (unreviewed entries).

Sub-pathway: L-leucine from 3-methyl-2-oxobutanoate
Step 1 of 4: 2-isopropylmalate synthase (EC 2.3.3.13). Genes: leuA (DBO85_05975, A0A2T5PBU7), leuA (DBO85_04155, A0A2T5PDR8)
  3-methyl-2-oxobutanoate + acetyl-CoA + H2O = (2S)-2-isopropylmalate + CoA + H(+) [RHEA:21524]
Step 2 of 4: 3-isopropylmalate dehydratase (EC 4.2.1.33). Genes: leuD (DBO85_18195, A0A2T5P4N0), leuC (DBO85_18190, A0A2T5P4N3)
  (2R,3S)-3-isopropylmalate = (2S)-2-isopropylmalate [RHEA:32287]
Step 3 of 4: 3-isopropylmalate dehydrogenase (EC 1.1.1.85). Genes: leuB (DBO85_18200, A0A2T5P4N4)
  (2R,3S)-3-isopropylmalate + NAD(+) = 4-methyl-2-oxopentanoate + CO2 + NADH [RHEA:32271]
Step 4 of 4: branched-chain-amino-acid transaminase (EC 2.6.1.42). Genes: ilvE (DBO85_02375, A0A2T5PFI6)
  L-isoleucine + 2-oxoglutarate = (S)-3-methyl-2-oxopentanoate + L-glutamate [RHEA:24801]
  L-valine + 2-oxoglutarate = 3-methyl-2-oxobutanoate + L-glutamate [RHEA:24813]
  L-leucine + 2-oxoglutarate = 4-methyl-2-oxopentanoate + L-glutamate [RHEA:18321]

Pathway: L-leucine biosynthesis (amino-acid biosynthesis) in Pseudomonas mangrovi.
